Lipoprotein biosynthesis (signal peptide cleavage) in Anaerococcus prevotii DSM 20548

Class: Protein modification. Proteins placed by automatic annotation (unreviewed entries).

Other members. Genes: lspA (Apre_0921, C7RHI8)
